Organism: Petunia axillaris
Source: MapMan bin assignment (PLAZA 5.0)

Telomerase ribonucleoprotein complex (4):
Peaxi162Scf00428g00318, Peaxi162Scf00684g00565, Peaxi162Scf00420g00077, Peaxi162Scf00050g02313

Integrity maintenance complex (2):
Peaxi162Scf00065g01021, Peaxi162Scf00929g00711

Telomeric dsDNA-binding protein (13):
Peaxi162Scf00123g01118, Peaxi162Scf00362g01055, Peaxi162Scf00115g01228, Peaxi162Scf00774g00021, Peaxi162Scf00886g00021, Peaxi162Scf00760g00326, Peaxi162Scf00390g00336, Peaxi162Scf00398g00011, Peaxi162Scf00122g00157, Peaxi162Scf01078g00514, Peaxi162Scf00038g01824, Peaxi162Scf00658g00088, Peaxi162Scf00111g00528

MapMan bin: Cell cycle organisation > DNA replication > telomere replication
Identifier: 13.2.5
Parent bin: Cell cycle organisation > DNA replication
Child terms with annotated genes: Cell cycle organisation > DNA replication > telomere replication > telomerase ribonucleoprotein complex (4); Cell cycle organisation > DNA replication > telomere replication > telomere integrity maintenance complex (2); Cell cycle organisation > DNA replication > telomere replication > telomeric dsDNA-binding protein (13)
